Fatty acid biosynthesis - Chlamydia avium
KEGG pathway cav00061
Organism: Chlamydia avium (Prokaryotes > Bacteria > Chlamydiota > Chlamydia)
The steps and any description are KEGG's general ones. This genome's genes are matched to them by orthology.
Class: Metabolism > Lipid metabolism

Fatty acid biosynthesis, elongation (module M00083, complete in this genome):
(1) Acetyl-[acyl-carrier protein] + Malonyl-[acyl-carrier protein] => Acetoacetyl-[acp]. Acetyl-[acyl-carrier protein] + Malonyl-[acyl-carrier protein] <=> Acetoacetyl-[acp] + CO2 + Acyl-carrier protein (R04355, EC 2.3.1.179). Catalysed by 3-oxoacyl-[acyl-carrier-protein] synthase II: kas1 (M832_06180).
(2) Acetoacetyl-[acp] <=> (3R)-3-Hydroxybutanoyl-[acyl-carrier protein]. (3R)-3-Hydroxybutanoyl-[acyl-carrier protein] + NADP+ <=> Acetoacetyl-[acp] + NADPH + H+ (R04533, EC 1.1.1.100). Catalysed by 3-oxoacyl-[acyl-carrier protein] reductase: fabG (M832_02980).
(3) (3R)-3-Hydroxybutanoyl-[acyl-carrier protein] <=> But-2-enoyl-[acyl-carrier protein]. (3R)-3-Hydroxybutanoyl-[acyl-carrier protein] <=> But-2-enoyl-[acyl-carrier protein] + H2O (R04428, EC 4.2.1.59). Catalysed by 3-hydroxyacyl-[acyl-carrier-protein] dehydratase: fabZ (M832_08910).
(4) But-2-enoyl-[acyl-carrier protein] <=> Butyryl-[acp]. Butyryl-[acp] + NAD+ <=> But-2-enoyl-[acyl-carrier protein] + NADH + H+ (R04429, EC 1.3.1.9). Catalysed by enoyl-[acyl-carrier protein] reductase I: M832_01970. Alternatively: Butyryl-[acp] + NADP+ <=> But-2-enoyl-[acyl-carrier protein] + NADPH + H+ (R04430, EC 1.3.1.10). Catalysed by enoyl-[acyl-carrier protein] reductase I: M832_01970.
(5) Butyryl-[acp] + Malonyl-[acyl-carrier protein] => 3-Oxohexanoyl-[acp]. Butyryl-[acp] + Malonyl-[acyl-carrier protein] <=> 3-Oxohexanoyl-[acp] + CO2 + Acyl-carrier protein (R04952, EC 2.3.1.179). Catalysed by 3-oxoacyl-[acyl-carrier-protein] synthase II: kas1.
(6) 3-Oxohexanoyl-[acp] <=> (3R)-3-Hydroxyhexanoyl-[acyl-carrier protein]. (3R)-3-Hydroxyhexanoyl-[acyl-carrier protein] + NADP+ <=> 3-Oxohexanoyl-[acp] + NADPH + H+ (R04953, EC 1.1.1.100). Catalysed by 3-oxoacyl-[acyl-carrier protein] reductase: fabG.
(7) (3R)-3-Hydroxyhexanoyl-[acyl-carrier protein] <=> trans-Hex-2-enoyl-[acp]. (3R)-3-Hydroxyhexanoyl-[acyl-carrier protein] <=> trans-Hex-2-enoyl-[acp] + H2O (R04954, EC 4.2.1.59). Catalysed by 3-hydroxyacyl-[acyl-carrier-protein] dehydratase: fabZ.
(8) trans-Hex-2-enoyl-[acp] <=> Hexanoyl-[acp]. Hexanoyl-[acp] + NAD+ <=> trans-Hex-2-enoyl-[acp] + NADH + H+ (R04955, EC 1.3.1.9). Catalysed by enoyl-[acyl-carrier protein] reductase I: M832_01970. Alternatively: Hexanoyl-[acp] + NADP+ <=> trans-Hex-2-enoyl-[acp] + NADPH + H+ (R04956, EC 1.3.1.10). Catalysed by enoyl-[acyl-carrier protein] reductase I: M832_01970.
(9) Hexanoyl-[acp] + Malonyl-[acyl-carrier protein] => 3-Oxooctanoyl-[acp]. Hexanoyl-[acp] + Malonyl-[acyl-carrier protein] <=> 3-Oxooctanoyl-[acp] + CO2 + Acyl-carrier protein (R04957, EC 2.3.1.179). Catalysed by 3-oxoacyl-[acyl-carrier-protein] synthase II: kas1.
(10) 3-Oxooctanoyl-[acp] <=> (3R)-3-Hydroxyoctanoyl-[acyl-carrier protein]. (3R)-3-Hydroxyoctanoyl-[acyl-carrier protein] + NADP+ <=> 3-Oxooctanoyl-[acp] + NADPH + H+ (R04536, EC 1.1.1.100). Catalysed by 3-oxoacyl-[acyl-carrier protein] reductase: fabG.
(11) (3R)-3-Hydroxyoctanoyl-[acyl-carrier protein] <=> trans-Oct-2-enoyl-[acp]. (3R)-3-Hydroxyoctanoyl-[acyl-carrier protein] <=> trans-Oct-2-enoyl-[acp] + H2O (R04537, EC 4.2.1.59). Catalysed by 3-hydroxyacyl-[acyl-carrier-protein] dehydratase: fabZ.
(12) trans-Oct-2-enoyl-[acp] <=> Octanoyl-[acp]. Octanoyl-[acp] + NAD+ <=> trans-Oct-2-enoyl-[acp] + NADH + H+ (R04958, EC 1.3.1.9). Catalysed by enoyl-[acyl-carrier protein] reductase I: M832_01970. Alternatively: Octanoyl-[acp] + NADP+ <=> trans-Oct-2-enoyl-[acp] + NADPH + H+ (R04959, EC 1.3.1.10). Catalysed by enoyl-[acyl-carrier protein] reductase I: M832_01970.
(13) Octanoyl-[acp] + Malonyl-[acyl-carrier protein] => 3-Oxodecanoyl-[acp]. Octanoyl-[acp] + Malonyl-[acyl-carrier protein] <=> 3-Oxodecanoyl-[acp] + CO2 + Acyl-carrier protein (R04960, EC 2.3.1.179). Catalysed by 3-oxoacyl-[acyl-carrier-protein] synthase II: kas1.
(14) 3-Oxodecanoyl-[acp] <=> (3R)-3-Hydroxydecanoyl-[acyl-carrier protein]. (3R)-3-Hydroxydecanoyl-[acyl-carrier protein] + NADP+ <=> 3-Oxodecanoyl-[acp] + NADPH (R04534, EC 1.1.1.100). Catalysed by 3-oxoacyl-[acyl-carrier protein] reductase: fabG.
(15) (3R)-3-Hydroxydecanoyl-[acyl-carrier protein] <=> trans-Dec-2-enoyl-[acp]. (3R)-3-Hydroxydecanoyl-[acyl-carrier protein] <=> trans-Dec-2-enoyl-[acp] + H2O (R04535, EC 4.2.1.59). Catalysed by 3-hydroxyacyl-[acyl-carrier-protein] dehydratase: fabZ.
(16) trans-Dec-2-enoyl-[acp] <=> Decanoyl-[acp]. Decanoyl-[acp] + NAD+ <=> trans-Dec-2-enoyl-[acp] + NADH + H+ (R04961, EC 1.3.1.9). Catalysed by enoyl-[acyl-carrier protein] reductase I: M832_01970. Alternatively: Decanoyl-[acp] + NADP+ <=> trans-Dec-2-enoyl-[acp] + NADPH + H+ (R04962, EC 1.3.1.10). Catalysed by enoyl-[acyl-carrier protein] reductase I: M832_01970.
(17) Decanoyl-[acp] + Malonyl-[acyl-carrier protein] => 3-Oxododecanoyl-[acp]. Decanoyl-[acp] + Malonyl-[acyl-carrier protein] <=> 3-Oxododecanoyl-[acp] + CO2 + Acyl-carrier protein (R04963, EC 2.3.1.179). Catalysed by 3-oxoacyl-[acyl-carrier-protein] synthase II: kas1.
(18) 3-Oxododecanoyl-[acp] <=> (3R)-3-Hydroxydodecanoyl-[acyl-carrier protein]. (3R)-3-Hydroxydodecanoyl-[acyl-carrier protein] + NADP+ <=> 3-Oxododecanoyl-[acp] + NADPH + H+ (R04964, EC 1.1.1.100). Catalysed by 3-oxoacyl-[acyl-carrier protein] reductase: fabG.
(19) (3R)-3-Hydroxydodecanoyl-[acyl-carrier protein] <=> trans-Dodec-2-enoyl-[acp]. (3R)-3-Hydroxydodecanoyl-[acyl-carrier protein] <=> trans-Dodec-2-enoyl-[acp] + H2O (R04965, EC 4.2.1.59). Catalysed by 3-hydroxyacyl-[acyl-carrier-protein] dehydratase: fabZ.
(20) trans-Dodec-2-enoyl-[acp] <=> Dodecanoyl-[acyl-carrier protein]. Dodecanoyl-[acyl-carrier protein] + NAD+ <=> trans-Dodec-2-enoyl-[acp] + NADH + H+ (R04724, EC 1.3.1.9). Catalysed by enoyl-[acyl-carrier protein] reductase I: M832_01970. Alternatively: Dodecanoyl-[acyl-carrier protein] + NADP+ <=> trans-Dodec-2-enoyl-[acp] + NADPH + H+ (R04725, EC 1.3.1.10). Catalysed by enoyl-[acyl-carrier protein] reductase I: M832_01970.
(21) Dodecanoyl-[acyl-carrier protein] + Malonyl-[acyl-carrier protein] => 3-Oxotetradecanoyl-[acp]. Dodecanoyl-[acyl-carrier protein] + Malonyl-[acyl-carrier protein] <=> 3-Oxotetradecanoyl-[acp] + CO2 + Acyl-carrier protein (R04726, EC 2.3.1.179). Catalysed by 3-oxoacyl-[acyl-carrier-protein] synthase II: kas1.
(22) 3-Oxotetradecanoyl-[acp] <=> (3R)-3-Hydroxytetradecanoyl-[acyl-carrier protein]. (3R)-3-Hydroxytetradecanoyl-[acyl-carrier protein] + NADP+ <=> 3-Oxotetradecanoyl-[acp] + NADPH + H+ (R04566, EC 1.1.1.100). Catalysed by 3-oxoacyl-[acyl-carrier protein] reductase: fabG.
(23) (3R)-3-Hydroxytetradecanoyl-[acyl-carrier protein] <=> trans-Tetradec-2-enoyl-[acp]. (3R)-3-Hydroxytetradecanoyl-[acyl-carrier protein] <=> trans-Tetradec-2-enoyl-[acp] + H2O (R04568, EC 4.2.1.59). Catalysed by 3-hydroxyacyl-[acyl-carrier-protein] dehydratase: fabZ.
(24) trans-Tetradec-2-enoyl-[acp] <=> Tetradecanoyl-[acp]. Tetradecanoyl-[acp] + NAD+ <=> trans-Tetradec-2-enoyl-[acp] + NADH + H+ (R04966, EC 1.3.1.9). Catalysed by enoyl-[acyl-carrier protein] reductase I: M832_01970. Alternatively: Tetradecanoyl-[acp] + NADP+ <=> trans-Tetradec-2-enoyl-[acp] + NADPH + H+ (R04967, EC 1.3.1.10). Catalysed by enoyl-[acyl-carrier protein] reductase I: M832_01970.
(25) Tetradecanoyl-[acp] + Malonyl-[acyl-carrier protein] => 3-Oxohexadecanoyl-[acp]. Tetradecanoyl-[acp] + Malonyl-[acyl-carrier protein] <=> 3-Oxohexadecanoyl-[acp] + CO2 + Acyl-carrier protein (R04968, EC 2.3.1.179). Catalysed by 3-oxoacyl-[acyl-carrier-protein] synthase II: kas1.
(26) 3-Oxohexadecanoyl-[acp] <=> (3R)-3-Hydroxypalmitoyl-[acyl-carrier protein]. (3R)-3-Hydroxypalmitoyl-[acyl-carrier protein] + NADP+ <=> 3-Oxohexadecanoyl-[acp] + NADPH + H+ (R04543, EC 1.1.1.100). Catalysed by 3-oxoacyl-[acyl-carrier protein] reductase: fabG.
(27) (3R)-3-Hydroxypalmitoyl-[acyl-carrier protein] <=> trans-Hexadec-2-enoyl-[acp]. (3R)-3-Hydroxypalmitoyl-[acyl-carrier protein] <=> trans-Hexadec-2-enoyl-[acp] + H2O (R04544, EC 4.2.1.59). Catalysed by 3-hydroxyacyl-[acyl-carrier-protein] dehydratase: fabZ.
(28) trans-Hexadec-2-enoyl-[acp] <=> Hexadecanoyl-[acp]. Hexadecanoyl-[acp] + NAD+ <=> trans-Hexadec-2-enoyl-[acp] + NADH + H+ (R04969, EC 1.3.1.9). Catalysed by enoyl-[acyl-carrier protein] reductase I: M832_01970. Alternatively: Hexadecanoyl-[acp] + NADP+ <=> trans-Hexadec-2-enoyl-[acp] + NADPH + H+ (R04970, EC 1.3.1.10). Catalysed by enoyl-[acyl-carrier protein] reductase I: M832_01970.

Fatty acid biosynthesis, initiation (module M00082, complete in this genome):
(1) Acetyl-CoA <=> Malonyl-CoA. ATP + Acetyl-CoA + HCO3- <=> ADP + Orthophosphate + Malonyl-CoA (R00742, EC 6.4.1.2). Catalysed by acetyl-CoA carboxylase, biotin carboxylase subunit: accC (M832_03650); acetyl-CoA carboxylase carboxyl transferase subunit alpha: accA (M832_01880); acetyl-CoA carboxylase carboxyl transferase subunit beta: accD (M832_01560); acetyl-CoA carboxylase biotin carboxyl carrier protein: accB (M832_03640).
(2) Malonyl-CoA => Malonyl-[acyl-carrier protein]. Malonyl-CoA + Acyl-carrier protein <=> CoA + Malonyl-[acyl-carrier protein] (R01626, EC 2.3.1.39). Catalysed by [acyl-carrier-protein] S-malonyltransferase: fabD (M832_02970).
(3) From the substrate of step 1: Acetyl-CoA => Acetyl-[acyl-carrier protein]. Reaction R01624. No gene is listed for this step.
(4) Acetyl-[acyl-carrier protein] + Malonyl-[acyl-carrier protein] => Acetoacetyl-[acp]. Reaction R04355 (kas1), as in step 1 of module M00083.
  Alternative to steps 3-4: Acetyl-CoA + Malonyl-[acyl-carrier protein] => Acetoacetyl-[acp]. Acetyl-CoA + Malonyl-[acyl-carrier protein] <=> Acetoacetyl-[acp] + CoA + CO2 (R10707, EC 2.3.1.180). Catalysed by 3-oxoacyl-[acyl-carrier-protein] synthase III: fabH (M832_02960).

Further reactions:
  Acyl-[acyl-carrier protein] + Malonyl-[acyl-carrier protein] => 3-Oxoacyl-[acyl-carrier protein]. Acyl-[acyl-carrier protein] + Malonyl-[acyl-carrier protein] <=> 3-Oxoacyl-[acyl-carrier protein] + CO2 + Acyl-carrier protein (R02768, EC 2.3.1.179). Catalysed by 3-oxoacyl-[acyl-carrier-protein] synthase II: kas1.
  3-Oxoacyl-[acyl-carrier protein] <=> (3R)-3-Hydroxyacyl-[acyl-carrier protein]. (3R)-3-Hydroxyacyl-[acyl-carrier protein] + NADP+ <=> 3-Oxoacyl-[acyl-carrier protein] + NADPH + H+ (R02767, EC 1.1.1.100). Catalysed by 3-oxoacyl-[acyl-carrier protein] reductase: fabG.
  (3R)-3-Hydroxyacyl-[acyl-carrier protein] <=> trans-2,3-Dehydroacyl-[acyl-carrier protein]. (3R)-3-Hydroxyacyl-[acyl-carrier protein] <=> trans-2,3-Dehydroacyl-[acyl-carrier protein] + H2O (R10208, EC 4.2.1.59). Catalysed by 3-hydroxyacyl-[acyl-carrier-protein] dehydratase: fabZ.
  trans-2,3-Dehydroacyl-[acyl-carrier protein] <=> Acyl-[acyl-carrier protein]. Acyl-[acyl-carrier protein] + NAD+ <=> trans-2,3-Dehydroacyl-[acyl-carrier protein] + NADH + H+ (R01403, EC 1.3.1.9). Catalysed by enoyl-[acyl-carrier protein] reductase I: M832_01970.
  trans-2,3-Dehydroacyl-[acyl-carrier protein] <=> Acyl-[acyl-carrier protein]. Acyl-[acyl-carrier protein] + NADP+ <=> trans-2,3-Dehydroacyl-[acyl-carrier protein] + NADPH + H+ (R01404, EC 1.3.1.10). Catalysed by enoyl-[acyl-carrier protein] reductase I: M832_01970.
  Hexadecanoyl-[acp] + Malonyl-[acyl-carrier protein] => 3-Oxostearoyl-[acp]. Hexadecanoyl-[acp] + Malonyl-[acyl-carrier protein] <=> 3-Oxostearoyl-[acp] + Acyl-carrier protein + CO2 (R07762, EC 2.3.1.179). Catalysed by 3-oxoacyl-[acyl-carrier-protein] synthase II: kas1.
  3-Oxostearoyl-[acp] <=> (3R)-3-Hydroxyoctadecanoyl-[acyl-carrier protein]. 3-Oxostearoyl-[acp] + NADPH + H+ <=> (3R)-3-Hydroxyoctadecanoyl-[acyl-carrier protein] + NADP+ (R07763, EC 1.1.1.100). Catalysed by 3-oxoacyl-[acyl-carrier protein] reductase: fabG.
  (3R)-3-Hydroxyoctadecanoyl-[acyl-carrier protein] <=> (2E)-Octadecenoyl-[acp]. (3R)-3-Hydroxyoctadecanoyl-[acyl-carrier protein] <=> (2E)-Octadecenoyl-[acp] + H2O (R07764, EC 2.3.1.-, 4.2.1.-). Catalysed by 3-hydroxyacyl-[acyl-carrier-protein] dehydratase: fabZ.
  (2E)-Octadecenoyl-[acp] <=> Octadecanoyl-[acyl-carrier protein]. (2E)-Octadecenoyl-[acp] + NADH + H+ <=> Octadecanoyl-[acyl-carrier protein] + NAD+ (R07765, EC 1.3.1.9). Catalysed by enoyl-[acyl-carrier protein] reductase I: M832_01970.

Other genes on the map:
  acpP (M832_02990): Acyl carrier protein [K02078]

Modules complete in this genome:
  Fatty acid biosynthesis, initiation (M00082)
  Fatty acid biosynthesis, elongation (M00083)
